Siroheme biosynthesis in Denitrobacterium detoxificans

Class: Porphyrin-containing compound metabolism. Proteins placed by automatic annotation (unreviewed entries).

Sub-pathway: sirohydrochlorin from precorrin-2
Step 1 of 1: precorrin-2 dehydrogenase (EC 1.3.1.76). Genes: SAMN02910314_01238 (A0A172RXQ4)
  precorrin-2 + NAD(+) = sirohydrochlorin + NADH + 2 H(+) [RHEA:15613]
